One subsystem of Lelliottia_amnigena_S10_bc10_testmultiplegenomes (TheMEMOLab/SalmonMicrobialGenomeAtlas_SMGA), a genome-scale metabolic model of Lelliottia amnigena: 7 reactions and 5 genes.
The model file names no subsystems; reactions are grouped by the subsystem or pathway that their identifiers have in BiGG, VMH, KEGG or MetaCyc, so a group may be only a fragment of its pathway.

- ATP + D-Alanyl-D-alanine + UDP-N-acetylmuramoyl-L-alanyl-gamma-D-glutamyl-L-lysine => H+ + ADP + Phosphate + UDP-N-acetylmuramoyl-L-alanyl-gamma-D-glutamyl-L-lysyl-D-alanyl-D-alanine in the cytosol. UDP N acetylmuramoyl L alanyl D glutamyl L lysine alanyl D alanine (EC 6.3.2.10), encoded by Lelliottia_amnigena_S10_bc10__testmultiplegenomes.RAST.CDS.3619.
- UDP-N-acetylmuramoyl-L-alanyl-gamma-D-glutamyl-L-lysyl-D-alanyl-D-alanine + Undecaprenyl phosphate <=> UMP + Undecaprenyl-diphospho-N-acetylmuramoyl-L-alanyl-gamma-D-glutamyl-L-lysyl-D-alanyl-D-alanine in the cytosol. UDPMurAcoyl L Ala D gamma Glu L Lys D Ala D Ala undecaprenyl phosphate phospho N acetylmuramoyl pentapeptide transferase (EC 2.7.8.13), encoded by Lelliottia_amnigena_S10_bc10__testmultiplegenomes.RAST.CDS.3620.
- UDP-N-acetyl-D-glucosamine + Undecaprenyl-diphospho-N-acetylmuramoyl-L-alanyl-gamma-D-glutamyl-L-lysyl-D-alanyl-D-alanine <=> UDP + Undecaprenyl-diphospho-N-acetylmuramoyl-(N-acetylglucosamine)-L-alanyl-gamma-D-glutamyl-L-lysyl-D-alanyl-D-alanine in the cytosol. UDP N acetyl D glucosamine N acetyl alpha D muramyloyl L Ala gamma D Glu L Lys D Ala D Ala diphosphoundecaprenol 4 beta N acetylglucosaminlytransferase (EC 2.4.1.227), encoded by Lelliottia_amnigena_S10_bc10__testmultiplegenomes.RAST.CDS.3623.
- ATP + Ammonium + Undecaprenyl-diphospho-N-acetylmuramoyl-(N-acetylglucosamine)-L-alanyl-gamma-D-glutamyl-L-lysyl-D-alanyl-D-alanine => H+ + ADP + Phosphate + Undecaprenyl-diphospho-N-acetylmuramoyl-(N-acetylglucosamine)-L-alanyl-D-isoglutaminyl-L-lysyl-D-alanyl-D-alanine in the cytosol. Undecaprenyl diphospho N acetylmuramoyl N acetylglucosamine L alanyl gamma D glutamyl L lysyl D alanyl D alanine ammonia ligase ADP forming (EC 6.3.5.-), encoded by Lelliottia_amnigena_S10_bc10__testmultiplegenomes.RAST.CDS.2778.
- UDP-N-acetylmuramoyl-L-alanyl-D-glutamyl-meso-2,6-diaminopimeloyl-D-alanyl-D-alanine + Undecaprenyl phosphate <=> UMP + Undecaprenyl-diphospho-N-acetylmuramoyl-L-alanyl-D-glutamyl-meso-2,6-diaminopimeloyl-D-alanyl-D-alanine in the cytosol. UDP N acetylmuramoyl L alanyl gamma D glutamyl meso 2 6 diaminopimeloyl D alanyl D alanine undecaprenyl phosphate phospho N acetylmuramoyl pentapeptide transferase (EC 2.7.8.13), encoded by Lelliottia_amnigena_S10_bc10__testmultiplegenomes.RAST.CDS.3620.
- UDP-N-acetyl-D-glucosamine + Undecaprenyl-diphospho-N-acetylmuramoyl-L-alanyl-D-glutamyl-meso-2,6-diaminopimeloyl-D-alanyl-D-alanine <=> UDP + Undecaprenyl-diphospho-N-acetylmuramoyl-(N-acetylglucosamine)-L-ala-D-glu-meso-2,6-diaminopimeloyl-D-ala-D-ala in the cytosol. UDP N acetyl D glucosamine undecaprenyl diphospho N acetylmuramoyl L alanyl gamma D glutamyl meso 2 6 diaminopimeloyl D alanyl D alanine 4 beta N acetylglucosaminlytransferase (EC 2.4.1.227), encoded by Lelliottia_amnigena_S10_bc10__testmultiplegenomes.RAST.CDS.3623.
- H2O + Undecaprenyl diphosphate => 2 H+ + Phosphate + Undecaprenyl phosphate in the cytosol. undecaprenyl diphosphate phosphohydrolase (EC 3.6.1.27), encoded by Lelliottia_amnigena_S10_bc10__testmultiplegenomes.RAST.CDS.2042.

Subsystem: Peptidoglycan biosynthesis